Organism: Tripterygium wilfordii
Source: MapMan bin assignment (PLAZA 5.0)

Genes assigned to this bin (1):
- TWI73G0121

MapMan bin: Phytohormone action > auxin > conjugation and degradation > indole-3-acetic acid carboxyl methyltransferase (MES17)
Identifier: 11.2.3.2
Parent bin: Phytohormone action > auxin > conjugation and degradation
